4 hydroxyphenylacetate catabolism in Fervidicella metallireducens AeB
Subsystem of EMBL GEMs Fervidicella metallireducens AeB, a genome-scale metabolic model of Fervidicella metallireducens AeB. It holds 5 reactions and 1 gene.
The model file names no subsystems; reactions are grouped by the subsystem or pathway that their identifiers have in BiGG, VMH, KEGG or MetaCyc, so a group may be only a fragment of its pathway.

1. 2hh24dd hydratase (2HH24DDH)
   H2O + 2-Hydroxyhepta-2-4-dienedioate → 4-Hydroxy-2-ketopimelate  (cytosol)

2. 4h2kpi Lyase (4H2KPILY), EC 4.1.2.52
   4-Hydroxy-2-ketopimelate → Pyruvate + Succinic semialdehyde  (cytosol)

3. 4 hydroxyphenylacetate 3 monooxygenase FADH2 (4HOXPACMOF), EC 1.14.14.9
   FADH2 + O2 + 4-Hydroxyphenylacetate → FAD + H2O + 3-4-Dihydroxyphenylacetate  (cytosol)

4. 3 4 dihydroxyphenylacetate 2 3 dioxygenase (DHPDO), EC 1.13.11.15
   O2 + 3-4-Dihydroxyphenylacetate → H+ + 2-Hydroxy-5-carboxymethylmuconate-Semialdehyde  (cytosol)
   Genes: WP_035381556.1

5. 5 carboxymethyl 2 hydroxymuconate delta isomerase (CMHMI), EC 5.3.3.10
   5-Carboxymethyl-2-hydroxymuconate → 5-Carboxy-2-oxohept-3-enedioate  (cytosol)